L-tryptophan biosynthesis in Rhodamnia argentea

Class: Amino-acid biosynthesis. Proteins placed by automatic annotation (unreviewed entries).

Sub-pathway: L-tryptophan from chorismate
Step 4 of 5: indole-3-glycerol-phosphate synthase (EC 4.1.1.48). Genes: LOC115739129 (A0A8B8P068)
  1-(2-carboxyphenylamino)-1-deoxy-D-ribulose 5-phosphate + H(+) = (1S,2R)-1-C-(indol-3-yl)glycerol 3-phosphate + CO2 + H2O [RHEA:23476]
Step 5 of 5: tryptophan synthase (EC 4.2.1.20). Genes: LOC115726540 (A0A8B8MQJ5), LOC115742857 (A0A8B8PEJ0), LOC115746576 (A0A8B8PVG4), LOC115750311 (A0A8B8Q8Q8)
  (1S,2R)-1-C-(indol-3-yl)glycerol 3-phosphate + L-serine = D-glyceraldehyde 3-phosphate + L-tryptophan + H2O [RHEA:10532]

Not placed at a step:
Other members. Genes: LOC115743634 (A0A8B8PHR5), LOC115746017 (A0A8B8PS12), LOC115748109 (A0A8B8Q1G5)
